Organism: Rattus norvegicus (translated from human by orthology)

Regulation collected from pathway and interaction resources:
- A0A0G2K8Y1 acts on [this gene product] [PhosphoPoint, SPIKE; PMID 14743216, 17145710]
- A0A1B0GWP5 inhibits [this gene product] [SIGNOR; PMID 24999993]
- Signalling regulators without a cited paper, each acts on [this gene product]: Src [PhosphoSite, iPTMnet]
- Binding partners, no direction known: A0A0G2K0E4 [HPRD, InnateDB, SPIKE; PMID 16189514, 16713569]; A6JE40 [HPRD, SPIKE; PMID 16169070]; A6KE44 [HuRI, IntAct; PMID 25416956, 32296183]; A6KT36 [HPRD, SPIKE; PMID 16169070]; Anxa11 [HINT, InnateDB, IntAct; PMID 25910212, 25416956, 31515488]; Arl15 [HPRD, SPIKE; PMID 16169070]; Boll [HuRI, IntAct; PMID 25416956]; Cep126 [HPRD, SPIKE; PMID 16169070, 17145710]; Cep55 [HuRI, IntAct; PMID 25416956, 32296183]; Cftr [HINT, IntAct, SPIKE; PMID 17110338, 35156780, 17145710]; Crmp1 [HPRD, SPIKE; PMID 16169070]; Cstf2 [HuRI, IntAct; PMID 25416956, 32296183]; Gbp2 [HPRD, SPIKE; PMID 16169070]; Hgs [HINT, HuRI; PMID 26871637]; Maged1 [HuRI, IntAct; PMID 25416956, 32296183]; Pef1 [HuRI, IntAct; PMID 25416956, 32296183]; Ptpn6 [DOMINO, HPRD, SPIKE; PMID 15557341]; Spg21 [HuRI, IntAct; PMID 25416956, 32296183]; [this gene product] [BioGRID, HINT, HPRD, HuRI, InnateDB, IntAct; PMID 7565764, 12813044, 11591653, 16189514, 16169070, 25416956, 27107012, 32296183]; Traf3 [BioGRID, InnateDB; PMID 35091545, 22792062]; Vps37c [HuRI, IntAct; PMID 25416956, 32296183]

Target: Tfg
Identifier: A0A0G2K9K4